# FLA17
Organism: Arabidopsis thaliana
Protein name: Fasciclin-like arabinogalactan protein 17

Receptors in cell-cell communication lists:
TLP3: listed by PlantPhoneDB; from STRING